Organism: Chenopodium quinoa
Source: MapMan bin assignment (PLAZA 5.0)

Subunit beta (2):
- LOC110687983 (coatomer subunit beta-1)
- LOC110726727 (coatomer subunit beta-1-like)

Subunit gamma (2):
LOC110698474, LOC110705072

Subunit delta (4):
AUR62002361, LOC110738598, LOC110703289, LOC110698700

Subunit zeta (2):
LOC110684343, LOC110688130

MapMan bin: Vesicle trafficking > Golgi-ER retrograde trafficking > Coat protein I (COPI) coatomer machinery > coat protein complex > cargo adaptor F-subcomplex
Identifier: 22.2.1.1.4
Parent bin: Vesicle trafficking > Golgi-ER retrograde trafficking > Coat protein I (COPI) coatomer machinery > coat protein complex
Child terms with annotated genes: Vesicle trafficking > Golgi-ER retrograde trafficking > Coat protein I (COPI) coatomer machinery > coat protein complex > cargo adaptor F-subcomplex > subunit beta (2); Vesicle trafficking > Golgi-ER retrograde trafficking > Coat protein I (COPI) coatomer machinery > coat protein complex > cargo adaptor F-subcomplex > subunit gamma (2); Vesicle trafficking > Golgi-ER retrograde trafficking > Coat protein I (COPI) coatomer machinery > coat protein complex > cargo adaptor F-subcomplex > subunit delta (4); Vesicle trafficking > Golgi-ER retrograde trafficking > Coat protein I (COPI) coatomer machinery > coat protein complex > cargo adaptor F-subcomplex > subunit zeta (2)
